A KEGG organism pathway
Organism: Nicotiana tomentosiformis (Eukaryotes > Plants > Eudicots > Nightshade family)
The steps and any description are KEGG's general ones. This genome's genes are matched to them by orthology.

[Genes]
- 104111954: N-glycosylase/DNA lyase OGG1 [K03660; EC 3.2.2.-, 4.2.99.18]
- 104085871: putative DNA glycosylase At3g47830 isoform X1 [K10773; EC 3.2.2.-, 4.2.99.18]
- 104085977: endonuclease III homolog 1, chloroplastic isoform X1 [K10773; EC 3.2.2.-, 4.2.99.18]
- 104119939: endonuclease III homolog 1, chloroplastic-like isoform X1 [K10773; EC 3.2.2.-, 4.2.99.18]
- 104108690: uracil-DNA glycosylase, mitochondrial isoform X1 [K03648; EC 3.2.2.27]
- 104103901: adenine DNA glycosylase [K03575; EC 3.2.2.31]
- 104098902: DNA-3-methyladenine glycosylase [K03652; EC 3.2.2.21]
- 104096628: methyl-CpG-binding domain protein 4-like protein [K10801; EC 3.2.2.-]
- 104113783: uncharacterized protein LOC104113783 isoform X2 [K10801; EC 3.2.2.-]
- 104104518: uncharacterized protein LOC104104518 [K10801; EC 3.2.2.-]
- 104095112: polynucleotide 3'-phosphatase ZDP [K08073; EC 3.1.3.32, 2.7.1.78]
- 104115126: tyrosyl-DNA phosphodiesterase 1-like isoform X1 [K10862; EC 3.1.4.-]
- 104115768: DNA polymerase beta isoform X1 [K03512; EC 2.7.7.7, 4.2.99.-]
- 104110048: poly [ADP-ribose] polymerase 1 isoform X2 [K24070; EC 2.4.2.30]
- 104093734: poly [ADP-ribose] polymerase 3-like isoform X1 [K10798; EC 2.4.2.-]
- 104115188: poly [ADP-ribose] polymerase 3-like isoform X1 [K10798; EC 2.4.2.-]
- 104110259: poly [ADP-ribose] polymerase 2 [K10798, K28005; EC 2.4.2.-, 2.4.2.30]
- 104099737: poly(ADP-ribose) glycohydrolase 1-like [K07759; EC 3.2.1.143]
- 104117412: poly(ADP-ribose) glycohydrolase 1-like isoform X2 [K07759; EC 3.2.1.143]
- 104118789: transcription factor bHLH140 isoform X1 [K10863; EC 3.6.1.70, 3.6.1.71, 3.6.1.72]
- 104114940: DNA-repair protein XRCC1 [K10803]
- 104089413: DNA polymerase delta catalytic subunit [K02327; EC 2.7.7.7]
- 104110908: DNA polymerase delta small subunit isoform X1 [K02328]
- 104120725: uncharacterized protein LOC104120725 isoform X1 [K03504]
- 104102128: uncharacterized protein LOC104102128 [K03505]
- 104101704: uncharacterized protein LOC104101704 [K03505]
- 104119602: DNA polymerase epsilon catalytic subunit A [K02324; EC 2.7.7.7]
- 104108828: DNA polymerase epsilon subunit B [K02325; EC 2.7.7.7]
- 104099883: DNA polymerase epsilon subunit 3 [K02326; EC 2.7.7.7]
- 104115294: proliferating cell nuclear antigen [K04802]
- 104117534: replication factor C subunit 1 isoform X1 [K10754]
- 104113043: replication factor C subunit 2 [K10755]
- 104111958: replication factor C subunit 2 isoform X1 [K10755]
- 104114963: replication factor C subunit 3-like [K10756]
- 104108326: replication factor C subunit 3 [K10756]
- 104119873: replication factor C subunit 3 [K10756]
- 104119129: replication factor C subunit 3-like [K10756]
- 104115362: uncharacterized protein LOC104115362 [K10756]
- 104119087: uncharacterized protein LOC104119087 [K10756]
- 104108823: flap endonuclease 1-A isoform X1 [K04799; EC 3.1.-.-]
- 104086304: DNA ligase 1 [K10747; EC 6.5.1.1, 6.5.1.6, 6.5.1.7]
- 104107940: formamidopyrimidine-DNA glycosylase isoform X1 [K10563; EC 3.2.2.23, 4.2.99.18]
- 104097282: DNA-3-methyladenine glycosylase 1-like [K01247; EC 3.2.2.21]
- 104097283: DNA-3-methyladenine glycosylase 1-like [K01247; EC 3.2.2.21]
- 104097483: DNA-3-methyladenine glycosylase 1-like [K01247; EC 3.2.2.21]
- 104119276: dual specificity protein kinase splA-like [K01246; EC 3.2.2.20]
- 104091486: uncharacterized protein LOC104091486 [K01246; EC 3.2.2.20]
- 104102318: uncharacterized protein LOC104102318 [K01246; EC 3.2.2.20]
- 104115865: uncharacterized protein LOC104115865 [K01246; EC 3.2.2.20]
- 104089024: uncharacterized protein LOC104089024 [K01246; EC 3.2.2.20]
- 104110152: uncharacterized protein LOC104110152 [K01246; EC 3.2.2.20]
- 104110244: uncharacterized protein LOC104110244 isoform X2 [K01246; EC 3.2.2.20]
- 104119852: uncharacterized protein LOC104119852 [K01246; EC 3.2.2.20]
- 104089941: uncharacterized protein LOC104089941 [K01246; EC 3.2.2.20]
- 104087655: uncharacterized protein LOC104087655 [K01246; EC 3.2.2.20]
- 104093736: DNA-(apurinic or apyrimidinic site) lyase, chloroplastic [K01142; EC 3.1.11.2]
- 104095958: LOW QUALITY PROTEIN: DNA polymerase I B, chloroplastic/mitochondrial-like [K02335; EC 2.7.7.7]
- 104104074: DNA polymerase I B, chloroplastic/mitochondrial-like [K02335; EC 2.7.7.7]

The pathway described above: Base excision repair - Nicotiana tomentosiformis
KEGG pathway nto03410
Class: Genetic Information Processing > Replication and repair
